Organism: Enterococcus saigonensis. Proteins placed by automatic annotation (unreviewed entries).

Sub-pathway: L-serine from 3-phospho-D-glycerate
Step 1 of 3: phosphoglycerate dehydrogenase (EC 1.1.1.95); 2-oxoglutarate reductase (EC 1.1.1.399). Genes: EsVE80_05370 (A0A679IML6)
  (2R)-3-phosphoglycerate + NAD(+) = 3-phosphooxypyruvate + NADH + H(+) [RHEA:12641]
  (R)-2-hydroxyglutarate + NAD(+) = 2-oxoglutarate + NADH + H(+) [RHEA:49612]
Step 2 of 3: phosphoserine transaminase (EC 2.6.1.52). Genes: serC (EsVE80_05380, A0A679II59)
  O-phospho-L-serine + 2-oxoglutarate = 3-phosphooxypyruvate + L-glutamate [RHEA:14329]
  4-(phosphooxy)-L-threonine + 2-oxoglutarate = (R)-3-hydroxy-2-oxo-4-phosphooxybutanoate + L-glutamate [RHEA:16573]

Pathway: L-serine biosynthesis (amino-acid biosynthesis) in Enterococcus saigonensis.
